L-Carnitine Degradation I (SMP0470408)

Organism: Bacteroides cellulosilyticus DSM 14838
Category: Metabolite Pathway / Metabolic
Propagated by homology from SMP0002051

Compounds and other labels in the diagram:
3-Dehydroxycarnitine; Acyl-CoA; Adenosine monophosphate; Adenosine triphosphate; Coenzyme A; Crotonobetainyl-CoA; diphosphate; L-Carnitine; L-Carnitinyl-CoA; oxidized electron acceptor; Protein; reduced electron acceptor; Water; γ-Butyrobetainyl-CoA

Summary:
L-Carnitine can stimulate anaerobic growth of E.coli when exogenous electron acceptors (i.e. nitrate, etc.) are absent. During anaerobic growth, E.coli can reduce L-carnitine to γ-butyrobetaine by CoA-linked intermediates when carbon and nitrogen are present in the system. Therefore, L-carnitine may act as external electron acceptor for anaerobic growth as well as generation of an osmoprotectant for cell.